# Protein biosynthesis > mRNA quality control > NMD Nonsense-Mediated Decay > co-effector protein (UPF3)

Organism: Sorghum bicolor
Source: MapMan bin assignment (PLAZA 5.0)

Genes assigned to this bin (1):
- LOC8080328 (regulator of nonsense transcripts UPF3)

Identifier: 17.3.2.5
Parent bin: Protein biosynthesis > mRNA quality control > NMD Nonsense-Mediated Decay
